Photosynthesis > photophosphorylation > photosystem II > assembly > psbA-translation activator (HCF173)
Brachypodium distachyon, MapMan bin assignment (PLAZA 5.0)

Identifier: 1.1.1.3.19
Parent bin: Photosynthesis > photophosphorylation > photosystem II > assembly

Genes assigned to this bin (1):
- LOC100843331 (uncharacterized LOC100843331)
